Pathway: Monobactam biosynthesis - Methanoplanus endosymbiosus
KEGG pathway mend00261
Organism: Methanoplanus endosymbiosus (Prokaryotes > Archaea > Methanobacteriota > Methanoplanus)
Projected from a reference pathway through KEGG orthologs, so not all of it need apply to this organism.
Class: Metabolism > Biosynthesis of other secondary metabolites

Reactions
- L-Aspartate => 4-Phospho-L-aspartate. ATP + L-Aspartate <=> ADP + 4-Phospho-L-aspartate (R00480, EC 2.7.2.4). Catalysed by aspartate kinase: L6E24_08595.
- Pyruvate + L-Aspartate 4-semialdehyde => (2S,4S)-4-Hydroxy-2,3,4,5-tetrahydrodipicolinate. L-Aspartate 4-semialdehyde + Pyruvate <=> (2S,4S)-4-Hydroxy-2,3,4,5-tetrahydrodipicolinate + H2O (R10147, EC 4.3.3.7). Catalysed by 4-hydroxy-tetrahydrodipicolinate synthase: dapA (L6E24_13665).
- (2S,4S)-4-Hydroxy-2,3,4,5-tetrahydrodipicolinate => 2,3,4,5-Tetrahydrodipicolinate. 2,3,4,5-Tetrahydrodipicolinate + NAD+ + H2O <=> (2S,4S)-4-Hydroxy-2,3,4,5-tetrahydrodipicolinate + NADH + H+ (R04198, EC 1.17.1.8). Catalysed by 4-hydroxy-tetrahydrodipicolinate reductase: dapB (L6E24_13660).
- (2S,4S)-4-Hydroxy-2,3,4,5-tetrahydrodipicolinate => 2,3,4,5-Tetrahydrodipicolinate. 2,3,4,5-Tetrahydrodipicolinate + NADP+ + H2O <=> (2S,4S)-4-Hydroxy-2,3,4,5-tetrahydrodipicolinate + NADPH + H+ (R04199, EC 1.17.1.8). Catalysed by 4-hydroxy-tetrahydrodipicolinate reductase: dapB.

Other genes on the map
- asd (L6E24_13650): aspartate-semialdehyde dehydrogenase [K00133; EC 1.2.1.11]
